L-histidine biosynthesis in Maledivibacter halophilus

Class: Amino-acid biosynthesis. Proteins placed by automatic annotation (unreviewed entries).

Sub-pathway: L-histidine from 5-phospho-alpha-D-ribose 1-diphosphate
Step 1 of 9: ATP phosphoribosyltransferase (EC 2.4.2.17). Genes: hisG (SAMN02194393_04298, A0A1T5M9Z5)
  1-(5-phospho-beta-D-ribosyl)-ATP + diphosphate = 5-phospho-alpha-D-ribose 1-diphosphate + ATP [RHEA:18473]
Step 3 of 9: phosphoribosyl-AMP cyclohydrolase (EC 3.5.4.19); phosphoribosyl-ATP diphosphatase (EC 3.6.1.31). Genes: hisI (SAMN02194393_04305, A0A1T5M9N0)
  1-(5-phospho-beta-D-ribosyl)-5'-AMP + H2O = 1-(5-phospho-beta-D-ribosyl)-5-[(5-phospho-beta-D-ribosylamino)methylideneamino]imidazole-4-carboxamide [RHEA:20049]
  1-(5-phospho-beta-D-ribosyl)-ATP + H2O = 1-(5-phospho-beta-D-ribosyl)-5'-AMP + diphosphate + H(+) [RHEA:22828]
Step 4 of 9: 1-(5-phosphoribosyl)-5-[(5-phosphoribosylamino)methylideneamino]imidazole-4-carboxamide isomerase (EC 5.3.1.16). Genes: hisA (SAMN02194393_04303, A0A1T5MA04)
  1-(5-phospho-beta-D-ribosyl)-5-[(5-phospho-beta-D-ribosylamino)methylideneamino]imidazole-4-carboxamide = 5-[(5-phospho-1-deoxy-D-ribulos-1-ylimino)methylamino]-1-(5-phospho-beta-D-ribosyl)imidazole-4-carboxamide [RHEA:15469]
Step 5 of 9: imidazole glycerol-phosphate synthase (EC 4.3.2.10). Genes: hisF (SAMN02194393_04304, A0A1T5M9W5)
  5-[(5-phospho-1-deoxy-D-ribulos-1-ylimino)methylamino]-1-(5-phospho-beta-D-ribosyl)imidazole-4-carboxamide + L-glutamine = D-erythro-1-(imidazol-4-yl)glycerol 3-phosphate + 5-amino-1-(5-phospho-beta-D-ribosyl)imidazole-4-carboxamide + L-glutamate + H(+) [RHEA:24793]
Step 5 of 9: imidazole glycerol-phosphate synthase (EC 4.3.2.10); glutaminase (EC 3.5.1.2). Genes: hisH (SAMN02194393_04302, A0A1T5M9K4)
  5-[(5-phospho-1-deoxy-D-ribulos-1-ylimino)methylamino]-1-(5-phospho-beta-D-ribosyl)imidazole-4-carboxamide + L-glutamine = D-erythro-1-(imidazol-4-yl)glycerol 3-phosphate + 5-amino-1-(5-phospho-beta-D-ribosyl)imidazole-4-carboxamide + L-glutamate + H(+) [RHEA:24793]
  L-glutamine + H2O = L-glutamate + NH4(+) [RHEA:15889]
Step 6 of 9: imidazoleglycerol-phosphate dehydratase (EC 4.2.1.19). Genes: hisB (SAMN02194393_04301, A0A1T5MAP1)
  D-erythro-1-(imidazol-4-yl)glycerol 3-phosphate = 3-(imidazol-4-yl)-2-oxopropyl phosphate + H2O [RHEA:11040]
Step 7 of 9: histidinol-phosphate transaminase (EC 2.6.1.9). Genes: hisC (SAMN02194393_04207, A0A1T5M958), hisC (SAMN02194393_04300, A0A1T5M9L5)
  L-histidinol phosphate + 2-oxoglutarate = 3-(imidazol-4-yl)-2-oxopropyl phosphate + L-glutamate [RHEA:23744]
Step 8 of 9: histidinol-phosphatase (EC 3.1.3.15). Genes: SAMN02194393_04296 (A0A1T5MAN2)
  L-histidinol phosphate + H2O = L-histidinol + phosphate [RHEA:14465]
Step 9 of 9: histidinol dehydrogenase (EC 1.1.1.23). Genes: hisD (SAMN02194393_04299, A0A1T5M9V9)
  L-histidinol + 2 NAD(+) + H2O = L-histidine + 2 NADH + 3 H(+) [RHEA:20641]

Not placed at a step:
Other members. Genes: hisZ (SAMN02194393_04297, A0A1T5M9J1)
